Pathway: ABC transporters - Pyricularia pennisetigena
KEGG pathway ppei02010
Organism: Pyricularia pennisetigena (Eukaryotes > Fungi > Ascomycetes > Sordariomycetes)
Genes are placed on KEGG's reference pathway by orthology. The organism may not use every step.
Class: Environmental Information Processing > Membrane transport

The ATP-binding cassette (ABC) transporters form one of the largest known protein families, and are widespread in bacteria, archaea, and eukaryotes. They couple ATP hydrolysis to active transport of a wide variety of substrates such as ions, sugars, lipids, sterols, peptides, proteins, and drugs. The structure of a prokaryotic ABC transporter usually consists of three components; typically two integral membrane proteins each having six transmembrane segments, two peripheral proteins that bind and hydrolyze ATP, and a periplasmic (or lipoprotein) substrate-binding protein. Many of the genes for the three components form operons as in fact observed in many bacterial and archaeal genomes. On the other hand, in a typical eukaryotic ABC transporter, the membrane spanning protein and the ATP-binding protein are fused, forming a multi-domain protein with the membrane-spanning domain (MSD) and the nucleotide-binding domain (NBD).

Genes:
PpBr36_07714: hypothetical protein [K05643]
PpBr36_07352: hypothetical protein [K05657]
PpBr36_00635: hypothetical protein [K05658; EC 7.6.2.2]
PpBr36_00896: hypothetical protein [K05658; EC 7.6.2.2]
PpBr36_03267: hypothetical protein [K05658; EC 7.6.2.2]
PpBr36_05078: hypothetical protein [K05658; EC 7.6.2.2]
PpBr36_05474: hypothetical protein [K05658; EC 7.6.2.2]
PpBr36_07704: hypothetical protein [K05658; EC 7.6.2.2]
PpBr36_09010: hypothetical protein [K05658; EC 7.6.2.2]
PpBr36_10203: uncharacterized protein [K05658; EC 7.6.2.2]
PpBr36_10958: uncharacterized protein [K05658; EC 7.6.2.2]
PpBr36_06555: uncharacterized protein [K05662]
PpBr36_01188: hypothetical protein [K05665; EC 7.6.2.3]
PpBr36_05675: uncharacterized protein [K15628; EC 7.6.2.4]
PpBr36_07198: hypothetical protein [K15628; EC 7.6.2.4]
PpBr36_00595: hypothetical protein [K05681]
PpBr36_01081: hypothetical protein [K05681]
PpBr36_02250: hypothetical protein [K08711]
PpBr36_03908: hypothetical protein [K08711]
PpBr36_08722: hypothetical protein [K08711]
PpBr36_09611: uncharacterized protein [K08711]
PpBr36_10217: uncharacterized protein [K08711]
